Organism: Magnolia biondii
Source: MapMan bin assignment (PLAZA 5.0)

Catalytic subunit alpha (2):
MBI10_g39120_MAGBIO, MBI13_g38673_MAGBIO

Subunit beta (5):
MBI19_g10812_MAGBIO, MBI13_g32098_MAGBIO, MBI18_g25258_MAGBIO, MBI16_g22135_MAGBIO, MBI13_g31588_MAGBIO

Subunit gamma (2):
MBI01_g12908_MAGBIO, MBI07_g27360_MAGBIO

Subunit betagamma (2):
MBI19_g24000_MAGBIO, MBI07_g07555_MAGBIO

MapMan bin: Multi-process regulation > SnRK1-kinase regulatory system > SnRK1 protein kinase complex
Identifier: 27.3.1
Parent bin: Multi-process regulation > SnRK1-kinase regulatory system
Child terms with annotated genes: Multi-process regulation > SnRK1-kinase regulatory system > SnRK1 protein kinase complex > catalytic subunit alpha (2); Multi-process regulation > SnRK1-kinase regulatory system > SnRK1 protein kinase complex > regulatory subunit beta (5); Multi-process regulation > SnRK1-kinase regulatory system > SnRK1 protein kinase complex > regulatory subunit gamma (2); Multi-process regulation > SnRK1-kinase regulatory system > SnRK1 protein kinase complex > regulatory subunit betagamma (2)
